Fluorobenzoate degradation - Dactylosporangium aurantiacum
KEGG pathway daur00364
Organism: Dactylosporangium aurantiacum (Prokaryotes > Bacteria > Actinomycetota > Dactylosporangium)
The steps and any description are KEGG's general ones. This genome's genes are matched to them by orthology.
Class: Metabolism > Xenobiotics biodegradation and metabolism

[Reactions]
- 5-Fluoromuconolactone => 2-Maleylacetate. 5-Fluoromuconolactone + H2O <=> 2-Maleylacetate + Hydrofluoric acid (R08120, EC 3.1.1.45). Catalysed by carboxymethylenebutenolidase: Daura_13735, Daura_17715, Daura_41745.
- 4-Fluoromuconolactone => 2-Maleylacetate. 4-Fluoromuconolactone + H2O <=> 2-Maleylacetate + Hydrofluoric acid (R08121, EC 3.1.1.45). Catalysed by carboxymethylenebutenolidase: Daura_13735, Daura_17715, Daura_41745.
